Organism: Azospirillum lipoferum. Proteins placed by automatic annotation (unreviewed entries).

Sub-pathway: (S)-3-hydroxy-3-methylglutaryl-CoA from (R)-mevalonate
Step 1 of 1: hydroxymethylglutaryl-CoA reductase (EC 1.1.1.88). Genes: FZ942_14325 (A0A5A9GMG0)
  (R)-mevalonate + 2 NAD(+) + CoA = (3S)-3-hydroxy-3-methylglutaryl-CoA + 2 NADH + 2 H(+) [RHEA:14833]

Pathway: (R)-mevalonate degradation (metabolic intermediate metabolism) in Azospirillum lipoferum.
